A KEGG organism pathway
Organism: Petrimonas sp. IBARAKI (Prokaryotes > Bacteria > Bacteroidota > Petrimonas)
Projected from a reference pathway through KEGG orthologs, so not all of it need apply to this organism.
Only part of this genome's gene assignments is listed here.

Reactions
  L-Alanine <=> D-Alanine (R00401, EC 5.1.1.1). Catalysed by Alr-MurF fusion protein: PEIBARAKI_4613.
  D-Alanine => D-Alanyl-D-alanine. ATP + 2 D-Alanine <=> ADP + Orthophosphate + D-Alanyl-D-alanine (R01150, EC 6.3.2.4). Catalysed by D-alanine-D-alanine ligase: PEIBARAKI_6101.
  D-Glutamine => D-Glutamate. D-Glutamine + H2O <=> D-Glutamate + Ammonia (R01579, EC 3.5.1.2). Catalysed by glutaminase: PEIBARAKI_5137.
  D-Glutamate => UDP-N-acetylmuramoyl-L-alanyl-D-glutamate. ATP + UDP-N-acetylmuramoyl-L-alanine + D-Glutamate <=> ADP + Orthophosphate + UDP-N-acetylmuramoyl-L-alanyl-D-glutamate (R02783, EC 6.3.2.9). Catalysed by UDP-N-acetylmuramoylalanine--D-glutamate ligase: PEIBARAKI_4665.
  N-Acetyl-D-glutamate <=> N-Acetyl-L-glutamate (R13097, EC 5.1.1.25). Catalysed by L-Ala-D/L-Glu epimerase / N-acetyl-D-glutamate racemase: PEIBARAKI_6587.
  L-Glutamate <=> D-Glutamate (R00260, EC 5.1.1.3). Catalysed by glutamate racemase: PEIBARAKI_4593.
  LL-2,6-Diaminoheptanedioate <=> meso-2,6-Diaminoheptanedioate (R02735, EC 5.1.1.7). Catalysed by diaminopimelate epimerase: PEIBARAKI_6259.
  meso-2,6-Diaminoheptanedioate => L-Lysine. meso-2,6-Diaminoheptanedioate <=> L-Lysine + CO2 (R00451, EC 4.1.1.20). Catalysed by diaminopimelate decarboxylase: PEIBARAKI_4602, PEIBARAKI_4827.
  D-Lysine <=> (2R,5S)-2,5-Diaminohexanoate (R02852, EC 5.4.3.3). Catalysed by beta-lysine 5,6-aminomutase alpha subunit: PEIBARAKI_4146; beta-lysine 5,6-aminomutase beta subunit: PEIBARAKI_4145.

The pathway described above: D-Amino acid metabolism - Petrimonas sp. IBARAKI
KEGG pathway pet00470
Class: Metabolism > Metabolism of other amino acids
